# Porphyrin metabolism - Cellulomonas chengniuliangii
KEGG pathway cche00860
Organism: Cellulomonas chengniuliangii (Prokaryotes > Bacteria > Actinomycetota > Cellulomonas)
Derived from the reference map by orthology, which does not show that the pathway is active here.
Class: Metabolism > Metabolism of cofactors and vitamins

[Heme biosynthesis, plants and bacteria, glutamate => heme (module M00121, partly present)]
(1) L-Glutamate => L-Glutamyl-tRNA(Glu). tRNA(Glu) + L-Glutamate + ATP <=> L-Glutamyl-tRNA(Glu) + Diphosphate + AMP (R05578, EC 6.1.1.17). Catalysed by glutamyl-tRNA synthetase: gltX (NP064_05405).
(2) L-Glutamyl-tRNA(Glu) => (S)-4-Amino-5-oxopentanoate. L-Glutamyl-tRNA(Glu) + NADPH + H+ <=> (S)-4-Amino-5-oxopentanoate + tRNA(Glu) + NADP+ (R04109, EC 1.2.1.70). Catalysed by glutamyl-tRNA reductase: NP064_15805.
(3) (S)-4-Amino-5-oxopentanoate => 5-Aminolevulinate. 5-Aminolevulinate <=> (S)-4-Amino-5-oxopentanoate (R02272, EC 5.4.3.8). Catalysed by glutamate-1-semialdehyde 2,1-aminomutase: hemL (NP064_15835).
(4) 5-Aminolevulinate => Porphobilinogen. 2 5-Aminolevulinate <=> Porphobilinogen + 2 H2O (R00036, EC 4.2.1.24). Catalysed by porphobilinogen synthase: hemB (NP064_15830).
(5) Porphobilinogen => Hydroxymethylbilane. 4 Porphobilinogen + H2O <=> Hydroxymethylbilane + 4 Ammonia (R00084, EC 2.5.1.61). Catalysed by hydroxymethylbilane synthase: hemC (NP064_15820).
(6) Hydroxymethylbilane => Uroporphyrinogen III. Reaction R03165. No gene is listed for this step.
(7) Uroporphyrinogen III => Coproporphyrinogen III. Uroporphyrinogen III <=> Coproporphyrinogen III + 4 CO2 (R03197, EC 4.1.1.37). Catalysed by uroporphyrinogen decarboxylase: hemE (NP064_15810).
(8) Coproporphyrinogen III => Protoporphyrinogen IX. Reaction R03220 or R06895. No gene is listed for this step.
(9) Protoporphyrinogen IX => Protoporphyrin. Protoporphyrinogen IX + 3 Oxygen <=> Protoporphyrin + 3 Hydrogen peroxide (R03222, EC 1.3.3.4). Catalysed by protoporphyrinogen/coproporphyrinogen III oxidase: NP064_15815. Alternatively: Protoporphyrinogen IX + 3 Quinone <=> Protoporphyrin + 3 Hydroquinone (R09489, EC 1.3.5.3). Catalysed by menaquinone-dependent protoporphyrinogen oxidase: NP064_06505, NP064_07405, NP064_12315.
(10) Protoporphyrin => Heme. Protoporphyrin + Fe2+ <=> Heme + 2 H+ (R00310, EC 4.98.1.1). Catalysed by protoporphyrin/coproporphyrin ferrochelatase: NP064_12305.

[Heme biosynthesis, bacteria, glutamyl-tRNA => coproporphyrin III => heme (module M00926, partly present)]
(1) L-Glutamyl-tRNA(Glu) => (S)-4-Amino-5-oxopentanoate. Reaction R04109 (NP064_15805), as in step 2 of module M00121.
(2) (S)-4-Amino-5-oxopentanoate => 5-Aminolevulinate. Reaction R02272 (hemL), as in step 3 of module M00121.
(3) 5-Aminolevulinate => Porphobilinogen. Reaction R00036 (hemB), as in step 4 of module M00121.
(4) Porphobilinogen => Hydroxymethylbilane. Reaction R00084 (hemC), as in step 5 of module M00121.
(5) Hydroxymethylbilane => Uroporphyrinogen III. Reaction R03165. No gene is listed for this step.
(6) Uroporphyrinogen III => Coproporphyrinogen III. Reaction R03197 (hemE), as in step 7 of module M00121.
(7) Coproporphyrinogen III => Coproporphyrin III. Coproporphyrinogen III + 3 Oxygen <=> Coproporphyrin III + 3 Hydrogen peroxide (R04178, EC 1.3.3.15). Catalysed by protoporphyrinogen/coproporphyrinogen III oxidase: NP064_15815.
(8) Coproporphyrin III => Fe-coproporphyrin III. Fe-coproporphyrin III + 2 H+ <=> Coproporphyrin III + Fe2+ (R11329, EC 4.99.1.9). Catalysed by protoporphyrin/coproporphyrin ferrochelatase: NP064_12305.
(9) Fe-coproporphyrin III => Heme. Fe-coproporphyrin III + 2 Hydrogen peroxide <=> Heme + 2 CO2 + 4 H2O (R11522, EC 1.3.98.5). Catalysed by hydrogen peroxide-dependent heme synthase: NP064_12300.

[Siroheme biosynthesis, glutamyl-tRNA => siroheme (module M00846, partly present)]
(1) L-Glutamyl-tRNA(Glu) => (S)-4-Amino-5-oxopentanoate. Reaction R04109 (NP064_15805), as in step 2 of module M00121.
(2) (S)-4-Amino-5-oxopentanoate => 5-Aminolevulinate. Reaction R02272 (hemL), as in step 3 of module M00121.
(3) 5-Aminolevulinate => Porphobilinogen. Reaction R00036 (hemB), as in step 4 of module M00121.
(4) Porphobilinogen => Hydroxymethylbilane. Reaction R00084 (hemC), as in step 5 of module M00121.
(5) Hydroxymethylbilane => Uroporphyrinogen III. Reaction R03165. No gene is listed for this step.
(6) Uroporphyrinogen III => Precorrin 2. 2 S-Adenosyl-L-methionine + Uroporphyrinogen III <=> 2 S-Adenosyl-L-homocysteine + Precorrin 2 (R03194, EC 2.1.1.107). Catalysed by uroporphyrin-III C-methyltransferase / precorrin-2 dehydrogenase / sirohydrochlorin ferrochelatase: cobA (NP064_08565).
(7) Precorrin 2 => Sirohydrochlorin. Precorrin 2 + NAD+ <=> Sirohydrochlorin + NADH + H+ (R03947, EC 1.3.1.76). Catalysed by uroporphyrin-III C-methyltransferase / precorrin-2 dehydrogenase / sirohydrochlorin ferrochelatase: cobA.
(8) Sirohydrochlorin => Siroheme. Siroheme + 2 H+ <=> Fe2+ + Sirohydrochlorin (R02864, EC 4.99.1.4). Catalysed by uroporphyrin-III C-methyltransferase / precorrin-2 dehydrogenase / sirohydrochlorin ferrochelatase: cobA.

[Further reactions]
* N1-(5-Phospho-alpha-D-ribosyl)-5,6-dimethylbenzimidazole => alpha-Ribazole. N1-(5-Phospho-alpha-D-ribosyl)-5,6-dimethylbenzimidazole + H2O <=> alpha-Ribazole + Orthophosphate (R04594, EC 3.1.3.73). Catalysed by ribonuclease H / adenosylcobalamin/alpha-ribazole phosphatase: NP064_06230.
* Uroporphyrinogen I => Coproporphyrinogen I. Uroporphyrinogen I <=> Coproporphyrinogen I + 4 CO2 (R04972, EC 4.1.1.37). Catalysed by uroporphyrinogen decarboxylase: hemE.
* Fe2+ => Fe3+. Oxygen + 4 Fe2+ + 4 H+ <=> 4 Fe3+ + 2 H2O (R00078, EC 1.16.3.1). Catalysed by bacterioferritin B: NP064_11685.
* Biliverdin => Bilirubin. Bilirubin + Oxidised coenzyme F420-(gamma-Glu)n <=> Biliverdin + Reduced coenzyme F420-(gamma-Glu)n (R12481, EC 1.3.98.-). Catalysed by F420H(2)-dependent biliverdin reductase: NP064_09720.
* Heme => Heme O. Heme + H2O + trans,trans-Farnesyl diphosphate <=> Heme O + Diphosphate (R07411, EC 2.5.1.141). Catalysed by heme o synthase: NP064_07205.
* Heme O => Heme A. Heme O + H2O + 2 Acceptor <=> Heme A + 2 Reduced acceptor (R07412, EC 1.17.99.9). Catalysed by heme a synthase: NP064_09445.
* Heme => Biliverdin + Fe2+. Heme + 6 Reduced ferredoxin + 3 Oxygen + 6 H+ <=> Biliverdin + Fe2+ + CO + 6 Oxidized ferredoxin + 3 H2O (R11579, EC 1.14.15.20). Catalysed by heme oxygenase (biliverdin-producing, ferredoxin): NP064_15645.
